Hypericibacter-adhaerens (paromita98/RECONSTRUCTION-OF-GENOME-SCALE-METABOLIC-MODEL): leucodelphinidin biosynthesis
Organism: Hypericibacter adhaerens
19 reactions and 1 gene.

reaction | equation | compartment | EC | gene rule | PMID
rxn01765_c0: flavonoid,NADPH:oxygen oxidoreductase (3'-hydroxylating) | H+ + O2 + NADPH + Naringenin => H2O + NADP + Eriodictyol | cytosol | 1.14.14.82, 1.14.13.21 | - | -
rxn02602_c0: flavanone,2-oxoglutarate:oxygen oxidoreductase (3-hydroxylating) | O2 + 2-Oxoglutarate + Eriodictyol => CO2 + Succinate + Taxifolin | cytosol | 1.14.11.9 | - | -
rxn02598_c0: leucocyanidin:NADP+ 4-oxidoreductase | NADP + Resivit <=> H+ + NADPH + Taxifolin | cytosol | 1.1.1.219 | NZ_CP042582_1_1705411_1704473 | -
rxn01767_c0: flavanone,2-oxoglutarate:oxygen oxidoreductase (3-hydroxylating) | O2 + 2-Oxoglutarate + Naringenin => CO2 + Succinate + Aromadendrin | cytosol | 1.14.11.9 | - | -
rxn02238_c0: cis-3,4-leucopelargonidin:NADP+ 4-oxidoreductase | NADP + cis-3,4-Leucopelargonidin <=> H+ + NADPH + Aromadendrin | cytosol | 1.1.1.219 | NZ_CP042582_1_1705411_1704473 | -
rxn02239_c0: flavonoid,NADPH:oxygen oxidoreductase (3'-hydroxylating) | H+ + O2 + NADPH + Aromadendrin => H2O + NADP + Taxifolin | cytosol | 1.14.14.82, 1.14.13.21 | - | -
rxn03413_c0: leucodelphinidin:NADP+ 4-oxidoreductase | NADP + Leucodelphinidin <=> H+ + NADPH + Ampelopsin | cytosol | 1.1.1.219 | NZ_CP042582_1_1705411_1704473 | -
rxn03414_c0: flavanone,2-oxoglutarate:oxygen oxidoreductase (3-hydroxylating) | O2 + 2-Oxoglutarate + Dihydrotricetin => CO2 + Succinate + Ampelopsin | cytosol | 1.14.11.9 | - | -
rxn04392_c0: flavonoid,NADPH:oxygen oxidoreductase (3'-hydroxylating) | H+ + O2 + NADPH + Apigenin => H2O + NADP + Luteolin | cytosol | 1.14.14.82, 1.14.13.21 | - | -
rxn04393_c0: flavonoid,NADPH:oxygen oxidoreductase (3'-hydroxylating) | O2 + NADPH + Luteolin => H2O + NADP + Quercetin | cytosol | 1.14.14.82, 1.14.13.21 | - | -
rxn05073_c0: flavanone,2-oxoglutarate:oxygen oxidoreductase (3-hydroxylating) | O2 + 2-Oxoglutarate + Flavanone => CO2 + Succinate + Dihydroflavonol | cytosol | 1.14.11.9 | - | -
rxn07783_c0: flavanone,2-oxoglutarate:oxygen oxidoreductase (3-hydroxylating) | O2 + 2-Oxoglutarate + Pinocembrin => CO2 + Succinate + Pinobanksin | cytosol | 1.14.11.9 | - | -
rxn07786_c0: flavanone,2-oxoglutarate:oxygen oxidoreductase (3-hydroxylating) | O2 + 2-Oxoglutarate + Liquiritigenin => CO2 + Succinate + Garbanzol | cytosol | 1.14.11.9 | - | -
rxn07788_c0: 5-deoxyleucopelargonidin:NADP+ 4-oxidoreductase | NADP + 5-Deoxyleucopelargonidin <=> H+ + NADPH + Garbanzol | cytosol | 1.1.1.219 | NZ_CP042582_1_1705411_1704473 | -
rxn07822_c0: flavonoid,NADPH:oxygen oxidoreductase (3'-hydroxylating) | H+ + O2 + NADPH + Garbanzol => H2O + NADP + Fustin | cytosol | 1.14.14.82, 1.14.13.21 | - | -
rxn07789_c0: 5-deoxyleucocyanidin:NADP+ 4-oxidoreductase | NADP + Fisetinin-3,4-diol <=> H+ + NADPH + Fustin | cytosol | 1.1.1.219 | NZ_CP042582_1_1705411_1704473 | -
rxn07792_c0: flavonoid,NADPH:oxygen oxidoreductase (3'-hydroxylating) | H+ + O2 + NADPH + Liquiritigenin => H2O + NADP + Butin | cytosol | 1.14.14.82, 1.14.13.21 | - | -
rxn07787_c0: flavanone,2-oxoglutarate:oxygen oxidoreductase (3-hydroxylating) | O2 + 2-Oxoglutarate + Butin => CO2 + Succinate + Fustin | cytosol | 1.14.11.9 | - | -
rxn15670_c0: flavanone,2-oxoglutarate:oxygen oxidoreductase (3-hydroxylating) | O2 + 2-Oxoglutarate + (2S)-Flavanone => CO2 + Succinate + Dihydroflavonol | cytosol | 1.14.11.9 | - | -